A KEGG organism pathway
Organism: Lacticaseibacillus rhamnosus GG (Prokaryotes > Bacteria > Bacilli > Lacticaseibacillus)
The steps and any description are KEGG's general ones. This genome's genes are matched to them by orthology.

Genes
- LRHM_2211: preprotein translocase subunit SecE [K03073]
- LRHM_0897: preprotein translocase subunit SecG [K03075]
- LRHM_2376: preprotein translocase subunit SecY [K03076]
- LRHM_0734: preprotein translocase subunit YajC [K03210]
- LRHM_1660: conserved hypothetical protein [K03217]
- LRHM_2831: preprotein translocase subunit YidC [K03217]
- LRHM_0855: preprotein translocase subunit SecA [K03070; EC 7.4.2.8]
- LRHM_1585: signal recognition particle GTPase [K03110]
- LRHM_1580: signal recognition particle protein [K03106; EC 3.6.5.4]

This pathway is Bacterial secretion system - Lacticaseibacillus rhamnosus GG.
KEGG pathway lrg03070
Class: Environmental Information Processing > Membrane transport
